CDP-diacylglycerol biosynthesis in Eimeria praecox

Class: Phospholipid metabolism. Proteins placed by automatic annotation (unreviewed entries).

Other members. Genes: EPH_0044610 (U6G9A5)
